Organism: Eragrostis curvula
Source: MapMan bin assignment (PLAZA 5.0)

Protein (1):
EJB05_18371

Protein (2):
EJB05_56533, EJB05_32021

Deubiquitinase (4):
EJB05_01604 EJB05_15031 EJB05_16834 EJB05_27399

Factor (2):
EJB05_24147, EJB05_30182

MapMan bin: DNA damage response > nucleotide excision repair (NER) > transcription-coupled nucleotide excision repair (TC-NER)
Identifier: 14.6.2
Parent bin: DNA damage response > nucleotide excision repair (NER)
Child terms with annotated genes: DNA damage response > nucleotide excision repair (NER) > transcription-coupled nucleotide excision repair (TC-NER) > DNA repair protein (CSA) (1); DNA damage response > nucleotide excision repair (NER) > transcription-coupled nucleotide excision repair (TC-NER) > DNA repair protein (CSB/ERCC6) (2); DNA damage response > nucleotide excision repair (NER) > transcription-coupled nucleotide excision repair (TC-NER) > deubiquitinase (UBP12-13) (4); DNA damage response > nucleotide excision repair (NER) > transcription-coupled nucleotide excision repair (TC-NER) > DNA repair factor (UVSSA) (2)
